urate conversion to allantoin II

Organism: Nelumbo nucifera
Source: SacredlotusCyc enzyme list, placed on PMN pathways by enzyme name (computationally predicted pathway/genome database)

Steps:
1. urate + NADH + H+ + dioxygen => (S)-5-hydroxyisourate + NAD+ + H2O (EC 1.14.13.113; RXN-11186)
   enzyme: FAD-dependent urate hydroxylase, encoded by LOC104599766, LOC104599917, LOC104594023
2. (S)-5-hydroxyisourate + H2O => (S)-2-oxo-4-hydroxy-4-carboxy-5-ureidoimidazoline + H+ (EC 3.5.2.17; 3.5.2.17-RXN)
   enzyme: 5-hydroxyisourate hydrolase, encoded by LOC104610376, LOC104608806
3. H+ + (S)-2-oxo-4-hydroxy-4-carboxy-5-ureidoimidazoline => (S)-(+)-allantoin + CO2 (EC 4.1.1.97; RXN-6201)
   enzyme: 5-hydroxy-2-oxo-4-ureido-2,5-dihydro-1H imidazole-5-carboxylate decarboxylase, encoded by LOC104610376, LOC104608806

Genes (5): LOC104599766, LOC104599917, LOC104594023, LOC104610376, LOC104608806

Identifier: PWY-7394
Pathway class: Urate Degradation
Linked pathways: (S)-(+)-allantoin -> Allantoin Degradation
Evidence in the reference record: computational

Summary (from the reference record of this pathway):
Summary from MetaCyc:

The purine degradation pathway plays an important role in nitrogen metabolism in most organisms. The final product of de novo purine biosynthesis, IMP, is degraded through sequential enzymatic steps into urate, which contains a high level of nitrogen [PMID 11891236] (see purine nucleotides degradation II (aerobic)). In most organisms, including some bacteria, plants, and certain animals, urate is metabolized via a common pathway, producing the stereospecific form (S)-(+)-allantoin as the final product [PMID 16317038]. Some organisms that are not able to degrade urate include humans, apes, birds and reptiles [PMID 16462750].

It has previously been thought that allantoin is formed from urate in a single step, catalyzed by urate oxidase. However, it is now established that the process involves three different enzymes [PMID 16462750]. In the first step of the pathway urate is oxidized to (S)-5-hydroxyisourate. There are four analogous types of urate hydroxylase enzymes, all of which hydroxylate urate to (S)-5-hydroxyisourate. The first type, encoded by the G-10284 gene, was discovered in Glycine max [PMID 16593585]. The other three types are represented by the HpxO from Klebsiella pneumoniae [PMID 19260710], HpyO from Xanthomonas campestris [PMID 23760935], and PuuD from Agrobacterium tumefaciens [PMID 26349049].

(S)-5-hydroxyisourate is relatively unstable, and indeed decomposes in vitro to yield allantoin. However, this spontaneous reaction is unlikely to be physiologically relevant, because spontaneous decomposition yields racemic allantoin, while organisms contain mostly the (S)-(+)-allantoin enantiomer.

An enzyme that catalyzes the hydrolysis of the N1-C6 bond of (S)-5-hydroxyisourate, forming (S)-2-oxo-4-hydroxy-4-carboxy-5-ureidoimidazoline, has been discovered and isolated from Glycine max [PMID 10567345]. An enzyme that catalyzes the decarboxylation of (S)-2-oxo-4-hydroxy-4-carboxy-5-ureidoimidazoline to (S)-(+)-allantoin was first discovered in mouse [PMID 16462750] and eventually purified from Klebsiella pneumoniae [PMID 20826786].
